L-kynurenine degradation in Elaeophora elaphi

Class: Amino-acid degradation. Proteins placed by automatic annotation (unreviewed entries).

Sub-pathway: L-alanine and anthranilate from L-kynurenine
Step 1 of 1: kynureninase (EC 3.7.1.3). Genes: A0A0R3RQU2
  L-kynurenine + H2O = anthranilate + L-alanine + H(+) [RHEA:16813]
  3-hydroxy-L-kynurenine + H2O = 3-hydroxyanthranilate + L-alanine + H(+) [RHEA:25143]
